Pathway: Pyruvate metabolism - Hymenobacter jejuensis
KEGG pathway hyj00620
Organism: Hymenobacter jejuensis (Prokaryotes > Bacteria > Bacteroidota > Hymenobacter)
Projected from a reference pathway through KEGG orthologs, so not all of it need apply to this organism.
Class: Metabolism > Carbohydrate metabolism

[Pyruvate oxidation, pyruvate => acetyl-CoA (module M00307, complete in this genome)]
Step 1: Pyruvate + Thiamin diphosphate => 2-(alpha-Hydroxyethyl)thiamine diphosphate. Pyruvate + Thiamin diphosphate <=> 2-(alpha-Hydroxyethyl)thiamine diphosphate + CO2 (R00014, EC 1.2.4.1). Catalysed by pyruvate dehydrogenase E1 component subunit alpha: pdhA (FHG12_08085); pyruvate dehydrogenase E1 component subunit beta: FHG12_20830.
Step 2: 2-(alpha-Hydroxyethyl)thiamine diphosphate + Enzyme N6-(lipoyl)lysine <=> [Dihydrolipoyllysine-residue acetyltransferase] S-acetyldihydrolipoyllysine + Thiamin diphosphate (R03270, EC 1.2.4.1). Catalysed by pyruvate dehydrogenase E1 component subunit alpha: pdhA; pyruvate dehydrogenase E1 component subunit beta: FHG12_20830.
Step 3: [Dihydrolipoyllysine-residue acetyltransferase] S-acetyldihydrolipoyllysine <=> Acetyl-CoA + Enzyme N6-(dihydrolipoyl)lysine. Acetyl-CoA + Enzyme N6-(dihydrolipoyl)lysine <=> CoA + [Dihydrolipoyllysine-residue acetyltransferase] S-acetyldihydrolipoyllysine (R02569, EC 2.3.1.12). Catalysed by pyruvate dehydrogenase E2 component (dihydrolipoyllysine-residue acetyltransferase): FHG12_15005.
- Alternative to steps 1-3: Pyruvate => Acetyl-CoA. Pyruvate + CoA + NAD+ <=> Acetyl-CoA + CO2 + NADH + H+ (R00209, EC 1.2.1.104). Catalysed by pyruvate dehydrogenase E1 component subunit alpha: pdhA; pyruvate dehydrogenase E1 component subunit beta: FHG12_20830; dihydrolipoyl dehydrogenase: lpdA (FHG12_03050), lpdA (FHG12_10215); pyruvate dehydrogenase E2 component (dihydrolipoyllysine-residue acetyltransferase): FHG12_15005.
Step 4: Enzyme N6-(dihydrolipoyl)lysine <=> Enzyme N6-(lipoyl)lysine. Enzyme N6-(dihydrolipoyl)lysine + NAD+ <=> Enzyme N6-(lipoyl)lysine + NADH + H+ (R07618, EC 1.8.1.4). Catalysed by dihydrolipoyl dehydrogenase: lpdA.

[Phosphate acetyltransferase-acetate kinase pathway, acetyl-CoA => acetate (module M00579, complete in this genome)]
Step 1: Acetyl-CoA <=> Acetyl phosphate. Acetyl-CoA + Orthophosphate <=> CoA + Acetyl phosphate (R00230, EC 2.3.1.8). Catalysed by phosphate acetyltransferase: FHG12_00775.
Step 2: Acetyl phosphate <=> Acetate. ATP + Acetate <=> ADP + Acetyl phosphate (R00315, EC 2.7.2.1). Catalysed by acetate kinase: FHG12_00780.

[Further reactions]
- (S)-Malate <=> Pyruvate + CO2. (S)-Malate + NADP+ <=> Pyruvate + CO2 + NADPH + H+ (R00216, EC 1.1.1.40). Catalysed by malate dehydrogenase (oxaloacetate-decarboxylating)(NADP+): FHG12_20780, FHG12_11045.
- Oxaloacetate <=> (S)-Malate. (S)-Malate + NAD+ <=> Oxaloacetate + NADH + H+ (R00342, EC 1.1.1.37). Catalysed by malate dehydrogenase: mdh (FHG12_03980).
- Phosphoenolpyruvate => Pyruvate. ATP + Pyruvate <=> ADP + Phosphoenolpyruvate (R00200, EC 2.7.1.40). Catalysed by pyruvate kinase: pyk (FHG12_04390).
- Acetyl phosphate => Acetate. Acetyl phosphate + H2O <=> Acetate + Orthophosphate (R00317, EC 3.6.1.7). Catalysed by acylphosphatase: FHG12_04520.
- Acetate <=> Acetyl adenylate. ATP + Acetate <=> Diphosphate + Acetyl adenylate (R00316, EC 6.2.1.1). Catalysed by acetyl-CoA synthetase: acs (FHG12_19705).
- Acetyl adenylate <=> Acetyl-CoA. Acetyl adenylate + CoA <=> AMP + Acetyl-CoA (R00236, EC 6.2.1.1). Catalysed by acetyl-CoA synthetase: acs.
- Acetyl-CoA => Acetoacetyl-CoA. 2 Acetyl-CoA <=> CoA + Acetoacetyl-CoA (R00238, EC 2.3.1.9). Catalysed by acetyl-CoA C-acetyltransferase: FHG12_20525.
- Acetyl-CoA => (S)-Malate. (S)-Malate + CoA <=> Acetyl-CoA + H2O + Glyoxylate (R00472, EC 2.3.3.9). Catalysed by malate synthase: aceB (FHG12_13720).
- Pyruvate => Oxaloacetate. ATP + Pyruvate + HCO3- <=> ADP + Orthophosphate + Oxaloacetate (R00344, EC 6.4.1.1). Catalysed by pyruvate carboxylase: FHG12_00500.
- Pyruvate => Acetate. Pyruvate + Ubiquinone + H2O <=> Acetate + Ubiquinol + CO2 (R03145, EC 1.2.5.1). Catalysed by pyruvate dehydrogenase (quinone): poxB (FHG12_13085).
- Acetyl-CoA => Malonyl-CoA. ATP + Acetyl-CoA + HCO3- <=> ADP + Orthophosphate + Malonyl-CoA (R00742, EC 6.4.1.2). Catalysed by acetyl-CoA carboxylase, biotin carboxylase subunit: accC (FHG12_20395), accC (FHG12_18825); acetyl-CoA carboxylase carboxyl transferase subunit alpha: FHG12_17765; acetyl-CoA carboxylase carboxyl transferase subunit beta: FHG12_12750; acetyl-CoA carboxylase biotin carboxyl carrier protein: accB (FHG12_20390).
- Acetyl-CoA => alpha-Isopropylmalate. alpha-Isopropylmalate + CoA <=> Acetyl-CoA + 3-Methyl-2-oxobutanoic acid + H2O (R01213, EC 2.3.3.13). Catalysed by 2-isopropylmalate synthase: FHG12_17720.
- (R)-Lactate <=> Pyruvate. (R)-Lactate + NAD+ <=> Pyruvate + NADH + H+ (R00704, EC 1.1.1.28). Catalysed by D-lactate dehydrogenase: FHG12_16625.
- Oxaloacetate <=> Phosphoenolpyruvate. ATP + Oxaloacetate <=> ADP + Phosphoenolpyruvate + CO2 (R00341, EC 4.1.1.49). Catalysed by phosphoenolpyruvate carboxykinase (ATP): pckA (FHG12_17805).
- Phosphoenolpyruvate => Pyruvate. Nucleoside triphosphate + Pyruvate <=> NDP + Phosphoenolpyruvate (R02320, EC 2.7.1.40). Catalysed by pyruvate kinase: pyk.
- (S)-Malate <=> Fumarate. (S)-Malate <=> Fumarate + H2O (R01082, EC 4.2.1.2). Catalysed by fumarate hydratase, class II: fumC (FHG12_08280).
- (S)-Malate <=> Oxaloacetate. (S)-Malate + FAD <=> Oxaloacetate + FADH2 (R01257, EC 1.1.5.4). Catalysed by malate dehydrogenase (quinone): FHG12_14865.
- Ethanol <=> Acetaldehyde. Ethanol + NADP+ <=> Acetaldehyde + NADPH + H+ (R00746, EC 1.1.1.2). Catalysed by alcohol dehydrogenase (NADP+): FHG12_05080, FHG12_20645.
- Acetaldehyde <=> Acetate. Acetaldehyde + NAD+ + H2O <=> Acetate + NADH + H+ (R00710, EC 1.2.1.3). Catalysed by aldehyde dehydrogenase (NAD+): FHG12_10370.
- Acetaldehyde <=> Acetate. Acetaldehyde + NADP+ + H2O <=> Acetate + NADPH + H+ (R00711, EC 1.2.1.-). Catalysed by aldehyde dehydrogenase: FHG12_04750.
- (R)-S-Lactoylglutathione => (R)-Lactate. (R)-S-Lactoylglutathione + H2O <=> Glutathione + (R)-Lactate (R01736, EC 3.1.2.6). Catalysed by hydroxyacylglutathione hydrolase: FHG12_05680, FHG12_02980, FHG12_19430.
- (R)-Lactaldehyde <=> Methylglyoxal. (R)-Lactaldehyde + NAD+ <=> Methylglyoxal + NADH + H+ (R02527, EC 1.1.1.79). Catalysed by glyoxylate/hydroxypyruvate reductase: FHG12_00770.
- (R)-S-Lactoylglutathione <=> Methylglyoxal. (R)-S-Lactoylglutathione <=> Glutathione + Methylglyoxal (R02530, EC 4.4.1.5). Catalysed by lactoylglutathione lyase: FHG12_01950.

[Modules complete in this genome]
- Phosphate acetyltransferase-acetate kinase pathway, acetyl-CoA => acetate (M00579)
- Pyruvate oxidation, pyruvate => acetyl-CoA (M00307)
